One subsystem of Path2Models BMID000000142260, a genome-scale metabolic model of Candidatus Nitrosopumilus koreensis AR1: 1 reaction and 3 genes.
The model assigns no subsystems; reactions are grouped by the KEGG pathway of their KEGG reaction, so a group may be only a fragment of its pathway. Arrows are two-way because the pipeline did not curate directions.

reaction | equation | compartment | EC | gene rule | PMID
toluene,NADH:oxygen oxidoreductase (1,2-hydroxylating) | H(+) + NADH(2-) + dioxygen + toluene <=> toluene-cis-1,2-dihydrodiol + NAD(+) | intracellular | 1.14.12.11 | NKOR_RS01420 or NKOR_RS02540 or NKOR_RS05445 | -

Subsystem: Toluene degradation